Oxidative phosphorylation in Helicobacter japonicus

Class: Energy metabolism. Proteins placed by automatic annotation (unreviewed entries).

Member: cytochrome-c oxidase (EC 7.1.1.9). Genes: ccoN (LS65_002170, A0A4U8TQM6)
  4 Fe(II)-[cytochrome c] + O2 + 8 H(+)(in) = 4 Fe(III)-[cytochrome c] + 2 H2O + 4 H(+)(out) [RHEA:11436]
Other members. Genes: LS65_002185 (A0A4U8TQD8)
